A KEGG organism pathway
Organism: Mageeibacillus indolicus (Prokaryotes > Bacteria > Clostridia > Mageeibacillus)
The steps and any description are KEGG's general ones. This genome's genes are matched to them by orthology.

Reactions
* 1-Acyl-sn-glycerol 3-phosphate => Phosphatidate. Phosphatidate + CoA <=> 1-Acyl-sn-glycerol 3-phosphate + Acyl-CoA (R02241, EC 2.3.1.51). Catalysed by 1-acyl-sn-glycerol-3-phosphate acyltransferase: HMPREF0868_1381, HMPREF0868_1043.
* Glycerol => sn-Glycerol 3-phosphate. ATP + Glycerol <=> ADP + sn-Glycerol 3-phosphate (R00847, EC 2.7.1.30). Catalysed by glycerol kinase: glpK (HMPREF0868_0596).
* Glycerone => Glycerone phosphate. Phosphoenolpyruvate + Glycerone <=> Pyruvate + Glycerone phosphate (R01012, EC 2.7.1.121). Catalysed by phosphoenolpyruvate---glycerone phosphotransferase subunit DhaK: dhaK (HMPREF0868_1138); phosphoenolpyruvate---glycerone phosphotransferase subunit DhaL: dhaL (HMPREF0868_1137).

The pathway described above: Glycerolipid metabolism - Mageeibacillus indolicus
KEGG pathway clo00561
Class: Metabolism > Lipid metabolism
